Aminoacyl-tRNA biosynthesis in unclassified Clostridium (metagenomic species pangenome msp_1353)
Subsystem of Gut microbiome atlas model msp_1353, a genome-scale metabolic model of unclassified Clostridium (metagenomic species pangenome msp_1353). It holds 17 reactions.
The model file names no subsystems; reactions are grouped by the subsystem or pathway that their identifiers have in BiGG, VMH, KEGG or MetaCyc, so a group may be only a fragment of its pathway.

- ATP + H+ + L-Tyrosine + tRNA(Tyr) -> PPi + AMP + L-Tyrosyl-tRNA(Tyr) in the cytosol. L-Tyrosine:tRNA(Tyr) ligase (AMP-forming) (EC 6.1.1.1), no gene assigned.
- ATP + L-Alanine + H+ + tRNA(Ala) -> PPi + AMP + L-Alanyl-tRNA in the cytosol. L-Alanine:tRNA(Ala) ligase (AMP-forming) (EC 6.1.1.7), no gene assigned.
- ATP + L-Arginine + H+ + tRNA(Arg) -> PPi + AMP + L-Arginyl-tRNA in the cytosol. L-Arginine:tRNA(Arg) ligase (AMP-forming) (EC 6.1.1.19), no gene assigned.
- ATP + H+ + L-Asparagine + tRNA(Asn) -> PPi + AMP + Asn-tRNA(Asn) in the cytosol. L-Asparagine:tRNA(Asn) ligase (AMP-forming) (EC 6.1.1.22), no gene assigned.
- ATP + H+ + L-Cysteine + tRNA(Cys) -> PPi + AMP + L-Cysteinyl-tRNA(Cys) in the cytosol. L-Cysteine:tRNA(Cys) ligase (AMP-forming) (EC 6.1.1.16), no gene assigned.
- ATP + L-Glutamine + H+ + tRNA(Gln) -> PPi + AMP + Gln-tRNA(Gln) in the cytosol. L-Glutamine:tRNA(Gln) ligase (AMP-forming) (EC 6.1.1.18), no gene assigned.
- ATP + Glycine + H+ + tRNA(Gly) -> PPi + AMP + Glycyl-tRNA(Gly) in the cytosol. Glycine:tRNA(Gly) ligase (AMP-forming) (EC 6.1.1.14), no gene assigned.
- ATP + H+ + L-Histidine + tRNA(His) -> PPi + AMP + L-Histidyl-tRNA(His) in the cytosol. L-Histidine:tRNA(His) ligase (AMP-forming) (EC 6.1.1.21), no gene assigned.
- ATP + H+ + L-Isoleucine + tRNA(Ile) -> PPi + AMP + L-Isoleucyl-tRNA(Ile) in the cytosol. L-Isoleucine:tRNA(Ile) ligase (AMP-forming) (EC 6.1.1.5), no gene assigned.
- ATP + H+ + L-Leucine + tRNA(Leu) -> PPi + AMP + L-Leucyl-tRNA in the cytosol. L-Leucine:tRNA(Leu) ligase (AMP-forming) (EC 6.1.1.4), no gene assigned.
- ATP + L-Methionine + H+ + tRNA(Met) -> PPi + AMP + L-Methionyl-tRNA in the cytosol. L-Methionine:tRNAMet ligase (AMP-forming) (EC 6.1.1.10), no gene assigned.
- ATP + L-Phenylalanine + H+ + tRNA(Phe) -> PPi + AMP + L-Phenylalanyl-tRNA(Phe) in the cytosol. L-Phenylalanine:tRNA(Ala) ligase (AMP-forming) (EC 6.1.1.20), no gene assigned.
- ATP + H+ + L-Proline + tRNA(Pro) -> PPi + AMP + L-Prolyl-tRNA(Pro) in the cytosol. L-Proline:tRNA(Pro) ligase (AMP-forming) (EC 6.1.1.15), no gene assigned.
- ATP + L-Serine + tRNA(Ser) -> PPi + AMP + L-Seryl-tRNA(Ser) in the cytosol. L-Serine:tRNA(Ser) ligase (AMP-forming) (EC 6.1.1.11), no gene assigned.
- ATP + L-Tryptophan + H+ + tRNA(Trp) -> PPi + AMP + L-Tryptophanyl-tRNA(Trp) in the cytosol. L-Tryptophan -tRNA(Trp) ligase (AMP-forming) (EC 6.1.1.2), no gene assigned.
- ATP + H+ + L-Valine + tRNA(Val) -> PPi + AMP + L-Valyl-tRNA(Val) in the cytosol. L-Valine:tRNAVal ligase (AMP-forming) (EC 6.1.1.9), no gene assigned.
- ATP + L-Aspartate + H+ + tRNA(Asp) -> PPi + AMP + L-Aspartyl-tRNA(Asp) in the cytosol. L-Aspartate:tRNA(Asp) ligase (AMP-forming) (EC 6.1.1.12, 6.1.1.23), no gene assigned.